Organism: Anaerotruncus colihominis VE303-02, genome GCF_023008305.1 (Clostridia); 8 of 12 orthologous groups of one pathway present.

- MetL1, Aspartate kinase (COG0527; EC 2.7.2.4): K5I23_RS14805 (WP_024730306.1, 401 aa), K5I23_RS15665 (WP_006875267.1, 161 aa)
  L-aspartate + ATP = 4-phospho-L-aspartate + ADP
- Asd, Aspartate-semialdehyde dehydrogenase (COG0136; EC 1.2.1.11): K5I23_RS15650 (WP_006875271.1, 359 aa)
  L-aspartate 4-semialdehyde + phosphate + NADP(+) = 4-phospho-L-aspartate + NADPH + H(+)
- DapA, 4-hydroxy-tetrahydrodipicolinate synthase (COG0329; EC 4.3.3.7): K5I23_RS00665 (WP_024730651.1, 297 aa), K5I23_RS03180 (WP_024730884.1, 296 aa), K5I23_RS04325 (WP_006876782.1, 309 aa), K5I23_RS14820 (WP_024730309.1, 296 aa), K5I23_RS15575 (WP_195556377.1, 304 aa), K5I23_RS15655 (WP_006875270.1, 295 aa), K5I23_RS15940 (WP_024730427.1, 296 aa)
  L-aspartate 4-semialdehyde + pyruvate = (2S,4S)-4-hydroxy-2,3,4,5-tetrahydrodipicolinate + H2O + H(+)
- DapB, 4-hydroxy-tetrahydrodipicolinate reductase (COG0289; EC 1.17.1.8): K5I23_RS15660 (WP_024730394.1, 255 aa)
  (1) (S)-2,3,4,5-tetrahydrodipicolinate + NAD(+) + H2O = (2S,4S)-4-hydroxy-2,3,4,5-tetrahydrodipicolinate + NADH + H(+). (2) (S)-2,3,4,5-tetrahydrodipicolinate + NADP(+) + H2O = (2S,4S)-4-hydroxy-2,3,4,5-tetrahydrodipicolinate + NADPH + H(+)
- AbgB, N-acetyldiaminopimelate deacetylase (COG1473; EC 3.5.1.47): K5I23_RS14600 (WP_024730285.1, 457 aa)
  N-acetyl-(2S,6S)-2,6-diaminopimelate + H2O = (2S,6S)-2,6-diaminopimelate + acetate
- DapF, Diaminopimelate epimerase (COG0253; EC 5.1.1.7): K5I23_RS14975 (WP_024730332.1, 281 aa)
  (2S,6S)-2,6-diaminopimelate = meso-2,6-diaminopimelate
- LysA, Diaminopimelate decarboxylase (COG0019; EC 4.1.1.20): K5I23_RS01610 (WP_191440984.1, 433 aa)
  meso-2,6-diaminopimelate + H(+) = L-lysine + CO2
- ARO8, 2-aminoadipate aminotransferase (COG1167; EC 2.6.1.39): K5I23_RS10460 (WP_024729771.1, 397 aa), K5I23_RS16595 (WP_024730526.1, 428 aa)
  L-2-aminoadipate + 2-oxoglutarate = 2-oxoadipate + L-glutamate
Not found in this genome: DapD (COG2171), LysX (COG0189), Lys2b (COG3320), Saccharopine reductase (COG1748)

Pathway or system: Lysine biosynthesis.
